DTTP biosynthesis in Cryobacterium zongtaii

Class: Pyrimidine metabolism. Proteins placed by automatic annotation (unreviewed entries).

Member: thymidylate synthase (EC 2.1.1.45). Genes: thyA (C3B61_12455, A0A2S3ZD30)
  dUMP + (6R)-5,10-methylene-5,6,7,8-tetrahydrofolate = 7,8-dihydrofolate + dTMP [RHEA:12104]
